A KEGG organism pathway
Organism: Burkholderia sola (Prokaryotes > Bacteria > Betaproteobacteria > Burkholderia)
Derived from the reference map by orthology, which does not show that the pathway is active here.
Only part of this genome's gene assignments is listed here.

Reaction sequence 1 (genes listed for only part of it)
1. L-Valine <=> 3-Methyl-2-oxobutanoic acid. Reaction R01214.
2. 3-Methyl-2-oxobutanoic acid => 2-Dehydropantoate. 5,10-Methylenetetrahydrofolate + 3-Methyl-2-oxobutanoic acid + H2O <=> Tetrahydrofolate + 2-Dehydropantoate (R01226, EC 2.1.2.11). Catalysed by 3-methyl-2-oxobutanoate hydroxymethyltransferase: panB (ACVQKU_03675).
3. 2-Dehydropantoate <=> (R)-Pantoate. Reaction R02472.
4. New starting compound: L-Aspartate => beta-Alanine. L-Aspartate <=> beta-Alanine + CO2 (R00489, EC 4.1.1.11). Catalysed by aspartate 1-decarboxylase: panD (ACVQKU_12860).
5. (R)-Pantoate + beta-Alanine => Pantothenate. ATP + (R)-Pantoate + beta-Alanine <=> AMP + Diphosphate + Pantothenate (R02473, EC 6.3.2.1). Catalysed by pantoate--beta-alanine ligase: panC (ACVQKU_12855).

Further reactions
Pantetheine 4'-phosphate <=> Dephospho-CoA. ATP + Pantetheine 4'-phosphate <=> Diphosphate + Dephospho-CoA (R03035, EC 2.7.7.3). Catalysed by pantetheine-phosphate adenylyltransferase: coaD (ACVQKU_14655).
Pyruvate => (S)-2-Acetolactate. (S)-2-Acetolactate + CO2 <=> 2 Pyruvate (R00226, EC 2.2.1.6). Catalysed by acetolactate synthase I/III small subunit: ilvN (ACVQKU_11845).
5,6-Dihydrouracil <=> Uracil. 5,6-Dihydrouracil + NAD+ <=> Uracil + NADH + H+ (R00977, EC 1.3.1.1). Catalysed by dihydropyrimidine dehydrogenase (NAD+) subunit PreA: preA (ACVQKU_34490).

This pathway is Pantothenate and CoA biosynthesis - Burkholderia sola.
KEGG pathway bsoa00770
Class: Metabolism > Metabolism of cofactors and vitamins
